Gut microbiome atlas model msp_0511: Galactose metabolism
Organism: unclassified Muribaculaceae (metagenomic species pangenome msp_0511)
7 reactions.
The model file names no subsystems; reactions are grouped by the subsystem or pathway that their identifiers have in BiGG, VMH, KEGG or MetaCyc, so a group may be only a fragment of its pathway.

1. UDPglucose 4-epimerase, EC 5.1.3.2
   UDP-glucose <=> UDP-galactose  (cytosol)

2. alpha-D-Glucoside glucohydrolase, EC 3.2.1.20, 3.2.1.26, 3.2.1.48
   H2O + Sucrose => D-Glucose + D-Fructose  (cytosol)

3. ATP:D-galactose 1-phosphotransferase, EC 2.7.1.6
   ATP + Galactose => ADP + D-Galactose 1-phosphate  (cytosol)

4. ATP:D-tagatose-6-phosphate 1-phosphotransferase, EC 2.7.1.11, 2.7.1.144, 2.7.1.145, 2.7.1.56
   ATP + D-Tagatose 6-phosphate => ADP + D-Tagatose 1,6-biphosphate  (cytosol)

5. ITP:D-Tagatose 6-phosphate 1-phosphotransferase, EC 2.7.1.11
   ITP + D-Tagatose 6-phosphate <=> IDP + D-Tagatose 1,6-biphosphate  (cytosol)

6. CTP:D-Tagatose 6-phosphate 1-phosphotransferase, EC 2.7.1.11
   CTP + D-Tagatose 6-phosphate => CDP + D-Tagatose 1,6-biphosphate  (cytosol)

7. UTP:D-Tagatose 6-phosphate 1-phosphotransferase, EC 2.7.1.11
   UTP + D-Tagatose 6-phosphate => UDP + D-Tagatose 1,6-biphosphate  (cytosol)